# ABC transporters - Leptospira biflexa serovar Patoc Patoc 1 (Paris)
KEGG pathway lbi02010
Organism: Leptospira biflexa serovar Patoc Patoc 1 (Paris) (Prokaryotes > Bacteria > Spirochaetota > Leptospira)
Derived from the reference map by orthology, which does not show that the pathway is active here.
Class: Environmental Information Processing > Membrane transport

Interactions and regulation (reference wiring, genes placed by orthology):
- Sulfate/Thiosulfate is linked to the complex of cysA + cysW + cysT (relation type not given).
- Orthophosphate is linked to LEPBI_I3160 [pstS] (relation type not given).
- Lipopolysaccharide is linked to the complex of LEPBI_I2017 [wzt]/LEPBI_I0936 [wzt] + LEPBI_I2018 [wzm]/ABC-type transport system (relation type not given).
- Lipoprotein is linked to the complex of LEPBI_I2576 [lolD]/ABC-type transport system + ABC-type transport system/LEPBI_I2577 [lolC_E_F] (relation type not given).
- Lipopolysaccharide is linked to the complex of LEPBI_I1649 [lptB] + Conserved hypothetical protein + Putative permease (relation type not given).
- Heme is linked to the complex of ccmA + ccmB + ccmC (relation type not given).
- Phospholipid is linked to the complex of ABC-type transport system/LEPBI_I0757 [mlaF] + ABC-type transport system/LEPBI_I0756 [mlaE] + Hypothetical protein/LEPBI_I1867 [mlaD] (relation type not given).

Genes:
- sbp (LEPBI_I1188): ABC-type sulfate transport system, periplamic binding protein [K23163]
- cysT (LEPBI_I1187): ABC-type transport sulfate system, permease; putative signal peptide [K02046]
- cysW (LEPBI_I1186): ABC-type transport sulfate protein, permease; putative signal peptide [K02047]
- cysA (LEPBI_I1185): ABC-type transport sulfate/thiosulfate system, ATP-binding protein [K02045; EC 7.3.2.3]
- LEPBI_I1867: Putative ABC transporter [K02067]
- Hypothetical protein (LEPBI_I0758): putative signal peptide [K02067]
- ABC-type transport system (LEPBI_I1865): putative resistance to organic solvant; putative membrane protein [K02066]
- LEPBI_I0756: ABC-type transport system, permease [K02066]
- ABC-type transport system (LEPBI_I1866): putative resistance to organic solvant [K02065]
- LEPBI_I0757: ABC-type transport system, ATP-binding protein [K02065]
- LEPBI_I3160: Putative ABC-type transport system, periplasmic phosphate-binding protein [K02040]
- LEPBI_I2322: ABC-type transport system, periplasmic binding protein [K13893]
- dppB (LEPBI_I0326): ABC-type transport system, permease component; putative signal peptide [K13894]
- dppC (LEPBI_I0327): ABC-type transport system, permease component [K13895]
- LEPBI_I2018: ABC-type transport system, permease component [K09690]
- ABC-type transport system (LEPBI_I0935): putative membrane protein [K09690]
- LEPBI_I2017: ABC-type transport system, ATP binding protein [K09691; EC 7.5.2.14]
- LEPBI_I0936: ABC-type transport system, ATP-binding protein [K09691; EC 7.5.2.14]
- ABC-type transport system (LEPBI_I2569): putative membrane protein [K09808]
- LEPBI_I2577: Putative lipoprotein releasing system transmembrane protein LolC; putative membrane protein [K09808]
- LEPBI_I2576: ABC-type transport system, ATP binding protein [K09810; EC 7.6.2.-]
- ABC-type transport system (LEPBI_I2568): putative lipoprotein-releasing system ATP-binding protein LolD [K09810; EC 7.6.2.-]
- ccmC (LEPBI_I1927): ABC-type transport system, heme exporter protein C, permease (Cytochrome c-type biogenesis protein CcmC) [K02195]
- ccmB (LEPBI_I1928): ABC-type transport system, heme exporter protein B, permease (Cytochrome c-type biogenesis protein CcmB) [K02194]
- ccmA (LEPBI_I1929): ABC-type transport system, heme exporter protein A, ATP binding protein (protein CcmA) [K02193; EC 7.6.2.5]
- Putative permease (LEPBI_I1814): putative membrane protein [K07091]
- Conserved hypothetical protein (LEPBI_I0537): putative membrane protein [K11720]
- LEPBI_I1649: ABC-type transport system, ATPase [K06861; EC 7.5.2.5]
- ABC transporter (LEPBI_I0378): putative membrane protein [K19341]
- LEPBI_I0379: ABC transporter, ATP-binding protein [K19340]
- ABC-type transport system (LEPBI_I0849): putative membrane protein; putative signal peptide [K11085; EC 7.5.2.6]
- ABC-type transport system (LEPBI_I3028): putative membrane protein [K05685; EC 7.6.2.-]
- ABC-type transport system (LEPBI_I2405): putative membrane protein [K02471]
